Lipoprotein biosynthesis (diacylglyceryl transfer) in Pseudoxanthomonas composti

Class: Protein modification. Proteins placed by automatic annotation (unreviewed entries).

Member: phosphatidylglycerol--prolipoprotein diacylglyceryl transferase (EC 2.5.1.145). Genes: lgt (EPA99_12855, A0A4Q1JTN4)
  L-cysteinyl-[prolipoprotein] + a 1,2-diacyl-sn-glycero-3-phospho-(1'-sn-glycerol) = an S-1,2-diacyl-sn-glyceryl-L-cysteinyl-[prolipoprotein] + sn-glycerol 1-phosphate + H(+) [RHEA:56712]
